L-proline degradation into L-glutamate in Aureibacillus halotolerans

Class: Amino-acid degradation. Proteins placed by automatic annotation (unreviewed entries).

Sub-pathway: L-glutamate from L-proline
Step 1 of 2: proline dehydrogenase (EC 1.5.5.2). Genes: EV213_105228 (A0A4R6U5P8)
  L-proline + a quinone = (S)-1-pyrroline-5-carboxylate + a quinol + H(+) [RHEA:23784]
